Organism: Tarenaya hassleriana
Source: MapMan bin assignment (PLAZA 5.0)

Genes assigned to this bin (1):
- THA.LOC104818281

MapMan bin: Redox homeostasis > enzymatic reactive oxygen scavenging > superoxide dismutase activities > copper chaperone (CCS)
Identifier: 10.2.1.4
Parent bin: Redox homeostasis > enzymatic reactive oxygen scavenging > superoxide dismutase activities
